MapMan bin: Carbohydrate metabolism > starch metabolism > degradation > maltose metabolism > cytosolic glucanotransferase (DPE2)
Species: Musa acuminata
Database: MapMan bin assignment (PLAZA 5.0)
Identifier: 3.2.3.5.1
Parent bin: Carbohydrate metabolism > starch metabolism > degradation > maltose metabolism

Genes assigned to this bin (1):
- Ma03_g08680
